L-methionine biosynthesis via de novo pathway in Salimicrobium halophilum

Class: Amino-acid biosynthesis. Proteins placed by automatic annotation (unreviewed entries).

Sub-pathway: L-homoserine from L-aspartate
Step 1 of 3: aspartate kinase (EC 2.7.2.4). Genes: SAMN04490247_0225 (A0A1G8PVD6), SAMN04490247_0453 (A0A1G8Q8K4)
  L-aspartate + ATP = 4-phospho-L-aspartate + ADP [RHEA:23776]
Step 2 of 3: aspartate-semialdehyde dehydrogenase (EC 1.2.1.11). Genes: asd (SAMN04490247_0454, A0A1G8Q871)
  L-aspartate 4-semialdehyde + phosphate + NADP(+) = 4-phospho-L-aspartate + NADPH + H(+) [RHEA:24284]
Step 3 of 3: homoserine dehydrogenase (EC 1.1.1.3). Genes: SAMN04490247_1135 (A0A1G8RPA1), SAMN04490247_1211 (A0A1G8S389)
  L-homoserine + NADP(+) = L-aspartate 4-semialdehyde + NADPH + H(+) [RHEA:15761]

Sub-pathway: O-acetyl-L-homoserine from L-homoserine
Step 1 of 1: homoserine O-acetyltransferase (EC 2.3.1.31). Genes: metXA (SAMN04490247_1536, A0A1G8SUS2)
  L-homoserine + acetyl-CoA = O-acetyl-L-homoserine + CoA [RHEA:13701]
